Protein modification > acetylation > N-terminal acetylase (NatE)
Oryza sativa ssp. japonica, MapMan bin assignment (PLAZA 5.0)

Identifier: 18.2.5
Parent bin: Protein modification > acetylation

Genes assigned to this bin (1):
- LOC4327733 (uncharacterized LOC4327733)
